Lsmem2
Organism: Mus musculus (translated from human by orthology)
Evidence: text mining, prediction, high-throughput screens or automatic expansion of pathway diagrams; not curated as such by hand
Identifier: A0A571BE98
Protein name: Leucine-rich single-pass membrane protein 2

Text-mined or predicted regulation:
1. Transcription factors without a cited paper, each regulates transcription of Lsmem2: Cebpa, Stat1 [PAZAR, DoRothEA confidence D]